CTP biosynthesis via salvage pathway in Hordeum vulgare subsp. vulgare

Class: Pyrimidine metabolism. Proteins placed by automatic annotation (unreviewed entries).

Sub-pathway: CTP from cytidine
Step 1 of 3: uridine/cytidine kinase (EC 2.7.1.48). Genes: F2DCP4, LOC123399763 (A0A8I6YI46)
  uridine + ATP = UMP + ADP + H(+) [RHEA:16825]
  cytidine + ATP = CMP + ADP + H(+) [RHEA:24674]
Step 1 of 3: uridine/cytidine kinase (EC 2.7.1.48). Genes: F2E9B3, LOC123447907 (M0WQF9)
  cytidine + ATP = CMP + ADP + H(+) [RHEA:24674]
  uridine + ATP = UMP + ADP + H(+) [RHEA:16825]

Not placed at a step:
Other members. Genes: LOC123409759 (A0A8I6Z478)
